A KEGG organism pathway
Organism: Sulfurimonas aquatica (Prokaryotes > Bacteria > Campylobacterota > Sulfurimonas)
The steps and any description are KEGG's general ones. This genome's genes are matched to them by orthology.
Only part of this genome's gene assignments is listed here.

Interactions and regulation (reference wiring, genes placed by orthology)
  Key: -> activation, -| inhibition, => induced expression, =| repressed expression, --- binding, -+- dissociation, ..> indirect effect, -/- lost interaction, ... state change.
  GJV85_03245 [cheA] -> cheB; GJV85_05480 [cheV] (phosphorylation)
  cheB -> GJV85_05845 [mcp]/GJV85_06225 [mcp] (demethylation, inhibition)
  GJV85_05845 [mcp]/GJV85_06225 [mcp] -> GJV85_03245 [cheA]
  GJV85_09285 [cheR] -> GJV85_05845 [mcp]/GJV85_06225 [mcp] (methylation, inhibition)
  the complex of fliY/fliN + fliM + fliG ..> GJV85_06070 [motB]

Genes
  GJV85_09285: methyltransferase domain-containing protein [K00575; EC 2.1.1.80]
  fliG (GJV85_10130): flagellar motor switch protein FliG [K02410]
  fliM (GJV85_04020): flagellar motor switch protein FliM [K02416]
  fliY (GJV85_04025): flagellar motor switch protein FliN [K02417]
  fliN (GJV85_06990): flagellar motor switch protein FliN [K02417]
  GJV85_06070: OmpA family protein [K02557]
  GJV85_05845: hypothetical protein [K03406]
  GJV85_06225: methyl-accepting chemotaxis protein [K03406]
  GJV85_03245: response regulator [K03407; EC 2.7.13.3]
  cheB (GJV85_09295): chemotaxis-specific protein-glutamate methyltransferase CheB [K03412; EC 3.1.1.61, 3.5.1.44]
  GJV85_05480: response regulator [K03415]

Name of this pathway: Bacterial chemotaxis - Sulfurimonas aquatica
KEGG pathway saqt02030
Class: Cellular Processes > Cell motility

Chemotaxis is the process by which cells sense chemical gradients in their environment and then move towards more favorable conditions. In chemotaxis, events at the receptors control autophosphorylation of the CheA histidine kinase, and the phosphohistidine is the substrate for the response regulator CheY, which catalyzes the transfer of the phosphoryl group to a conserved aspartate. The resulting CheY-P can interact with the switch mechanism in the motor. This interaction causes a change in behavior, such as in direction or speed of rotation of flagella.
